Fatty acid biosynthesis in Acanthisitta chloris

Class: Lipid metabolism. Proteins placed by automatic annotation (unreviewed entries).

Member: very-long-chain 3-oxoacyl-CoA synthase (EC 2.3.1.199). Genes: ELOVL7 (N310_03730, A0A091NAD9)
  a very-long-chain acyl-CoA + malonyl-CoA + H(+) = a very-long-chain 3-oxoacyl-CoA + CO2 + CoA [RHEA:32727]
Member: [acyl-carrier-protein] S-malonyltransferase (EC 2.3.1.39). Genes: N310_08954 (A0A091MMN3), N310_12159 (A0A091NBX4)
  holo-[ACP] + malonyl-CoA = malonyl-[ACP] + CoA [RHEA:41792]
Member: very-long-chain (3R)-3-hydroxyacyl-CoA dehydratase (EC 4.2.1.134). Genes: N310_12733 (A0A091MKS1), N310_12381 (A0A091MQ86), N310_03792 (A0A091NPY6)
  a very-long-chain (3R)-3-hydroxyacyl-CoA = a very-long-chain (2E)-enoyl-CoA + H2O [RHEA:45812]
  (3R)-hydroxyhexadecanoyl-CoA = (2E)-hexadecenoyl-CoA + H2O [RHEA:39159]
